Ubiquinone biosynthesis in Rhizobium oryziradicis

Class: Cofactor biosynthesis. Proteins placed by automatic annotation (unreviewed entries).

Member: 4-hydroxybenzoate polyprenyltransferase (EC 2.5.1.39). Genes: ubiA (BJF95_10995, A0A1Q8ZVH7)
  all-trans-octaprenyl diphosphate + 4-hydroxybenzoate = 4-hydroxy-3-(all-trans-octaprenyl)benzoate + diphosphate [RHEA:27782]
Member: 2-methoxy-6-polyprenyl-1,4-benzoquinol methylase (EC 2.1.1.201); demethylmenaquinone methyltransferase (EC 2.1.1.163). Genes: ubiE (BJF95_17735, A0A1Q8ZSV2)
  a 2-methoxy-6-(all-trans-polyprenyl)benzene-1,4-diol + S-adenosyl-L-methionine = a 5-methoxy-2-methyl-3-(all-trans-polyprenyl)benzene-1,4-diol + S-adenosyl-L-homocysteine + H(+) [RHEA:28286]
  a 2-demethylmenaquinol + S-adenosyl-L-methionine = a menaquinol + S-adenosyl-L-homocysteine + H(+) [RHEA:42640]
Member: 3-demethylubiquinol 3-O-methyltransferase (EC 2.1.1.64); 2-polyprenyl-6-hydroxyphenol methylase (EC 2.1.1.222). Genes: ubiG (BJF95_01970, A0A1Q8ZM06)
  a 3-demethylubiquinol + S-adenosyl-L-methionine = a ubiquinol + S-adenosyl-L-homocysteine + H(+) [RHEA:44380]
  a 3-(all-trans-polyprenyl)benzene-1,2-diol + S-adenosyl-L-methionine = a 2-methoxy-6-(all-trans-polyprenyl)phenol + S-adenosyl-L-homocysteine + H(+) [RHEA:31411]
Other members. Genes: BJF95_00905 (A0A1Q8ZLD6), BJF95_21970 (A0A1Q8ZNQ8), BJF95_17740 (A0A1Q8ZSZ3)
